EMBL GEMs Streptomyces mobaraensis NBRC 13819 DSM 40847: Other Amino Acid Metabolism
Organism: Streptomyces mobaraensis NBRC 13819 DSM 40847
3 reactions and 3 genes.
The model file names no subsystems; reactions are grouped by the subsystem or pathway that their identifiers have in BiGG, VMH, KEGG or MetaCyc, so a group may be only a fragment of its pathway.

1. Amidase, EC 3.5.1.4
   H2O + Acetamide -> Acetate + Ammonium  (cytosol)
   Genes: WP_078588015.1

2. Choline dehydrogenase, EC 1.1.1.1
   Choline + NAD+ -> Betaine aldehyde + H+ + NADH  (cytosol)
   Genes: WP_004944637.1

3. D amino acid oxidase, EC 1.4.3.3
   D-Alanine + H2O + O2 -> Hydrogen peroxide + Ammonium + Pyruvate  (cytosol)
   Genes: WP_004945863.1